Myo-inositol biosynthesis in Lachnellula occidentalis

Class: Polyol metabolism. Proteins placed by automatic annotation (unreviewed entries).

Sub-pathway: myo-inositol from D-glucose 6-phosphate
Step 1 of 2: inositol-3-phosphate synthase (EC 5.5.1.4). Genes: ino1 (LOCC1_G008379, A0A8H8U8H0)
  D-glucose 6-phosphate = 1D-myo-inositol 3-phosphate [RHEA:10716]
Step 2 of 2: inositol-phosphate phosphatase (EC 3.1.3.25). Genes: INM2 (LOCC1_G002815, A0A8H8S451)
  a myo-inositol phosphate + H2O = myo-inositol + phosphate [RHEA:24056]
